# Protein biosynthesis > mRNA quality control > NGD No-Go Decay > DOM34-HBS1 aberrant mRNA detection complex > GTPase component HBS1/SPL33/SKI7

Organism: Lolium perenne
Source: MapMan bin assignment (PLAZA 5.0)

Genes assigned to this bin (2):
- V3.Lp_chr2_0G20386
- V3.Lp_chr2_0G24476

Identifier: 17.3.3.1.2
Parent bin: Protein biosynthesis > mRNA quality control > NGD No-Go Decay > DOM34-HBS1 aberrant mRNA detection complex
